Regulon: Zosma181g00420 targets
Species: Zostera marina
Database: PlantRegMap
Method: promoter scan with the factor's binding motif, no further support

Genes with the motif in their promoter (292):
Zosma102g00030, Zosma102g00140, Zosma103g00540, Zosma104g00310, Zosma107g00840, Zosma107g00850, Zosma108g00250, Zosma109g00480, Zosma10g00740, Zosma10g00750, Zosma10g00830, Zosma10g01210, Zosma10g01430, Zosma10g01530, Zosma110g00130, Zosma111g00220, Zosma112g00380, Zosma114g00540, Zosma115g00350, Zosma116g00350, Zosma117g00090, Zosma117g00680, Zosma118g00230, Zosma121g00010, Zosma121g00020,
Zosma121g00220, Zosma121g00580, Zosma122g00260, Zosma123g00030, Zosma123g00740, Zosma12g00070, Zosma12g00600, Zosma132g00330, Zosma133g00640, Zosma136g00070, Zosma13g00990, Zosma144g00230, Zosma146g00090, Zosma146g00210, Zosma146g00440, Zosma155g00210, Zosma156g00030, Zosma157g00200, Zosma157g00210, Zosma159g00270, Zosma159g00280, Zosma15g00360, Zosma15g00480, Zosma15g00950, Zosma160g00300,
Zosma161g00090, Zosma161g00250, Zosma161g00600, Zosma162g00470, Zosma163g00260, Zosma166g00610, Zosma16g00680, Zosma16g01030, Zosma16g01200, Zosma16g01530, Zosma170g00130, Zosma170g00140, Zosma171g00020, Zosma177g00140, Zosma177g00160, Zosma179g00120, Zosma179g00130, Zosma17g00180, Zosma17g00310, Zosma17g00400, Zosma17g00590, Zosma17g01240, Zosma17g01250, Zosma182g00170, Zosma182g00180,
Zosma182g00370, Zosma184g00070, Zosma184g00080, Zosma184g00130, Zosma185g00420, Zosma185g00430, Zosma186g00010, Zosma187g00080, Zosma18g00010, Zosma18g00470, Zosma18g00610, Zosma18g00770, Zosma18g00820, Zosma193g00380, Zosma193g00430, Zosma199g00230, Zosma199g00250, Zosma1g00320, Zosma1g02360, Zosma1g02750, Zosma1g02760, Zosma1g03560, Zosma200g00280, Zosma202g00240, Zosma20g00780,
Zosma20g00950, Zosma217g00050, Zosma217g00280, Zosma221g00040, Zosma221g00050, Zosma226g00240, Zosma22g01190, Zosma230g00170, Zosma230g00210, Zosma238g00040, Zosma23g00320, Zosma24g00030, Zosma24g00470, Zosma24g00870, Zosma251g00120, Zosma253g00100, Zosma257g00070, Zosma25g01430, Zosma25g01440, Zosma25g01470, Zosma25g01540, Zosma267g00160, Zosma26g00040, Zosma26g01150, Zosma26g01590,
Zosma270g00160, Zosma273g00160, Zosma278g00010, Zosma279g00070, Zosma27g01170, Zosma280g00120, Zosma283g00220, Zosma287g00190, Zosma289g00210, Zosma28g00960, Zosma290g00150, Zosma291g00070, Zosma29g00450, Zosma2g00230, Zosma2g01460, Zosma2g01470, Zosma2g02520, Zosma2g02730, Zosma306g00160, Zosma313g00100, Zosma3142g00010, Zosma317g00100, Zosma317g00150, Zosma317g00160, Zosma317g00190,
Zosma318g00120, Zosma327g00050, Zosma327g00060, Zosma32g00400, Zosma33g01340, Zosma344g00100, Zosma344g00110, Zosma34g01290, Zosma350g00060, Zosma35g00480, Zosma374g00050, Zosma37g00010, Zosma37g00230, Zosma37g00260, Zosma37g01460, Zosma381g00030, Zosma386g00050, Zosma388g00070, Zosma388g00180, Zosma38g00330, Zosma38g01025, Zosma38g01030, Zosma397g00070, Zosma397g00110, Zosma3g00060,
Zosma3g00590, Zosma3g00840, Zosma401g00090, Zosma40g00660, Zosma41g00480, Zosma41g00810, Zosma41g01270, Zosma427g00040, Zosma427g00080, Zosma42g00420, Zosma42g00430, Zosma43g00350, Zosma43g00360, Zosma43g00900, Zosma446g00170, Zosma44g00280, Zosma44g00850, Zosma44g00860, Zosma450g00090, Zosma45g00220, Zosma46g00580, Zosma475g00020, Zosma477g00050, Zosma48g00420, Zosma4g00080,
Zosma4g00110, Zosma4g00220, Zosma4g00250, Zosma4g01630, Zosma4g02090, Zosma50g00260, Zosma52g00580, Zosma52g00680, Zosma52g00690, Zosma53g00160, Zosma53g00740, Zosma53g01010, Zosma54g00570, Zosma55g00620, Zosma55g00630, Zosma563g00060, Zosma56g00380, Zosma56g00630, Zosma56g00640, Zosma57g00430, Zosma57g00630, Zosma57g00660, Zosma57g00670, Zosma58g00010, Zosma58g00270,
Zosma58g00800, Zosma58g01000, Zosma59g00280, Zosma5g00830, Zosma5g01990, Zosma60g00570, Zosma64g00680, Zosma64g00690, Zosma64g00830, Zosma64g00850, Zosma655g00010, Zosma65g00250, Zosma66g00710, Zosma69g00030, Zosma69g00210, Zosma6g01750, Zosma6g02230, Zosma72g00210, Zosma72g00600, Zosma73g00140, Zosma75g00050, Zosma761g00020, Zosma76g00150, Zosma76g00450, Zosma76g00900,
Zosma78g00080, Zosma78g00380, Zosma798g00010, Zosma79g00710, Zosma7g00500, Zosma7g00880, Zosma7g00890, Zosma7g00910, Zosma7g01290, Zosma81g00030, Zosma81g00180, Zosma81g00880, Zosma84g00070, Zosma84g00610, Zosma85g00890, Zosma85g01030, Zosma86g00280, Zosma87g00350, Zosma88g00220, Zosma88g00530, Zosma88g00680, Zosma89g00900, Zosma89g00970, Zosma8g00550, Zosma91g00250,
Zosma91g00260, Zosma91g00270, Zosma91g00370, Zosma93g00760, Zosma94g00440, Zosma95g00070, Zosma95g00540, Zosma96g00540, Zosma97g00340, Zosma98g00250, Zosma98g00260, Zosma98g00300, Zosma9g00770, Zosma9g00950, Zosma9g00960, Zosma9g00970, Zosma9g01600
